Organism: Dioscorea dumetorum
Source: MapMan bin assignment (PLAZA 5.0)

Regulator (2):
DDU616G0017, DDU743G0011

MapMan bin: External stimuli response > light > red/far red light > phytochrome-mediated agravitropism
Identifier: 26.1.1.8
Parent bin: External stimuli response > light > red/far red light
Child terms with annotated genes: External stimuli response > light > red/far red light > phytochrome-mediated agravitropism > regulator (GIL1) (2)
